Organism: Lolium perenne
Source: MapMan bin assignment (PLAZA 5.0)

Genes assigned to this bin (1):
- V3.Lp_chr4_0G3762

MapMan bin: RNA processing > mRNA silencing > transacting siRNA pathway > endoribonuclease (DCL4)
Identifier: 16.9.1.3
Parent bin: RNA processing > mRNA silencing > transacting siRNA pathway
